Organism: Trichoderma simmonsii. Proteins placed by automatic annotation (unreviewed entries).

Member: phosphatidylethanolamine N-methyltransferase (EC 2.1.1.17). Genes: H0G86_000984 (A0A8G0P8T0)
  a 1,2-diacyl-sn-glycero-3-phosphoethanolamine + S-adenosyl-L-methionine = a 1,2-diacyl-sn-glycero-3-phospho-N-methylethanolamine + S-adenosyl-L-homocysteine + H(+) [RHEA:11164]
Member: phosphatidyl-N-methylethanolamine N-methyltransferase (EC 2.1.1.71). Genes: H0G86_002970 (A0A8G0L9N6)
  a 1,2-diacyl-sn-glycero-3-phospho-N,N-dimethylethanolamine + S-adenosyl-L-methionine = a 1,2-diacyl-sn-glycero-3-phosphocholine + S-adenosyl-L-homocysteine + H(+) [RHEA:32739]
  a 1,2-diacyl-sn-glycero-3-phospho-N-methylethanolamine + S-adenosyl-L-methionine = a 1,2-diacyl-sn-glycero-3-phospho-N,N-dimethylethanolamine + S-adenosyl-L-homocysteine + H(+) [RHEA:32735]

Pathway: phosphatidylcholine biosynthesis (phospholipid metabolism) in Trichoderma simmonsii.
